Organism: Nitrosopumilus adriaticus. Proteins placed by automatic annotation (unreviewed entries).

Member: 2-(3-amino-3-carboxypropyl)histidine synthase (EC 2.5.1.108). Genes: NADRNF5_0328 (A0A0D5C119)
  L-histidyl-[translation elongation factor 2] + S-adenosyl-L-methionine = 2-[(3S)-amino-3-carboxypropyl]-L-histidyl-[translation elongation factor 2] + S-methyl-5'-thioadenosine + H(+) [RHEA:36783]
Other members. Genes: NADRNF5_0659 (A0A0D5C209)

Pathway: peptidyl-diphthamide biosynthesis (protein modification) in Nitrosopumilus adriaticus.
